Thiamine metabolism - Pseudomonas siliginis
KEGG pathway psii00730
Organism: Pseudomonas siliginis (Prokaryotes > Bacteria > other Gammaproteobacteria > Pseudomonas)
Derived from the reference map by orthology, which does not show that the pathway is active here.
Only part of this genome's gene assignments is listed here.
Class: Metabolism > Metabolism of cofactors and vitamins

Thiamine biosynthesis, prokaryotes, AIR (+ DXP/glycine) => TMP/TPP (module M00895, partly present)
Step 1: Sulfur-carrier protein => Adenylyl-[sulfur-carrier protein]. Reaction R07459.
Step 2: Adenylyl-[sulfur-carrier protein] => Thiocarboxy-[sulfur-carrier protein]. [Enzyme]-S-sulfanylcysteine + Adenylyl-[sulfur-carrier protein] + Reduced acceptor <=> AMP + Thiocarboxy-[sulfur-carrier protein] + [Enzyme]-cysteine + Acceptor (R07461, EC 2.8.1.4). Catalysed by tRNA uracil 4-sulfurtransferase: thiI (NF676_02425).
Step 3: New starting compound: Glycine => Iminoglycine. Glycine + Oxygen <=> Iminoglycine + Hydrogen peroxide (R07463, EC 1.4.3.19). Catalysed by glycine oxidase: thiO (NF676_23145).
Step 4: 1-Deoxy-D-xylulose 5-phosphate + Iminoglycine + Thiocarboxy-[sulfur-carrier protein] => 2-[(2R,5Z)-2-Carboxy-4-methylthiazol-5(2H)-ylidene]ethyl phosphate. Reaction R10247.
Step 5: 2-[(2R,5Z)-2-Carboxy-4-methylthiazol-5(2H)-ylidene]ethyl phosphate => 2-(2-Carboxy-4-methylthiazol-5-yl)ethyl phosphate. Reaction R09977.
Step 6: New starting compound: Aminoimidazole ribotide => 4-Amino-2-methyl-5-(phosphooxymethyl)pyrimidine. Aminoimidazole ribotide + S-Adenosyl-L-methionine <=> 4-Amino-2-methyl-5-(phosphooxymethyl)pyrimidine + 5'-Deoxyadenosine + L-Methionine + Formate + CO (R03472, EC 4.1.99.17). Catalysed by phosphomethylpyrimidine synthase: thiC (NF676_03125).
Step 7: 4-Amino-2-methyl-5-(phosphooxymethyl)pyrimidine => 4-Amino-5-hydroxymethyl-2-methylpyrimidine diphosphate. Reaction R04509.
Step 8: 4-Amino-5-hydroxymethyl-2-methylpyrimidine diphosphate + 2-(2-Carboxy-4-methylthiazol-5-yl)ethyl phosphate => Thiamin monophosphate. 4-Amino-5-hydroxymethyl-2-methylpyrimidine diphosphate + 2-(2-Carboxy-4-methylthiazol-5-yl)ethyl phosphate <=> Thiamin monophosphate + Diphosphate + CO2 (R10712, EC 2.5.1.3). Catalysed by thiamine-phosphate pyrophosphorylase: thiE (NF676_23615).
Step 9: Thiamin monophosphate => Thiamin diphosphate. ATP + Thiamin monophosphate <=> ADP + Thiamin diphosphate (R00617, EC 2.7.4.16). Catalysed by thiamine-monophosphate kinase: thiL (NF676_23955).

Further reactions
Thiamin monophosphate => Thiamine. Thiamin monophosphate + H2O <=> Thiamine + Orthophosphate (R02135, EC 3.1.3.100). Catalysed by ribosome biogenesis GTPase / thiamine phosphate phosphatase: rsgA (NF676_03235).
4-Amino-5-hydroxymethyl-2-methylpyrimidine diphosphate + 4-Methyl-5-(2-phosphooxyethyl)thiazole => Thiamin monophosphate. 4-Amino-5-hydroxymethyl-2-methylpyrimidine diphosphate + 4-Methyl-5-(2-phosphooxyethyl)thiazole <=> Diphosphate + Thiamin monophosphate (R03223, EC 2.5.1.3). Catalysed by thiamine-phosphate pyrophosphorylase: thiE.
Thiamin diphosphate => Thiamin monophosphate. Thiamin diphosphate + H2O <=> Thiamin monophosphate + Orthophosphate (R00615, EC 3.6.1.-). Catalysed by ribosome biogenesis GTPase / thiamine phosphate phosphatase: rsgA.
Thiamin diphosphate => Thiamin triphosphate. Thiamin diphosphate + ADP <=> Thiamin triphosphate + AMP (R11319, EC 2.7.4.3). Catalysed by adenylate kinase: adk (NF676_05860).
D-Glyceraldehyde 3-phosphate + Pyruvate => 1-Deoxy-D-xylulose 5-phosphate. Pyruvate + D-Glyceraldehyde 3-phosphate <=> 1-Deoxy-D-xylulose 5-phosphate + CO2 (R05636, EC 2.2.1.7). Catalysed by 1-deoxy-D-xylulose-5-phosphate synthase: dxs (NF676_23920).
